MapMan bin: Solute transport > carrier-mediated transport > APC superfamily
Species: Cenchrus purpureus
Database: MapMan bin assignment (PLAZA 5.0)
Identifier: 24.2.3
Parent bin: Solute transport > carrier-mediated transport
Child terms with annotated genes: Solute transport > carrier-mediated transport > APC superfamily > SulP family (26); Solute transport > carrier-mediated transport > APC superfamily > metal cation transporter (NRAMP) (18); Solute transport > carrier-mediated transport > APC superfamily > potassium cation transporter (HAK/KUP/KT) (65); Solute transport > carrier-mediated transport > APC superfamily > NCS-1 family (2); Solute transport > carrier-mediated transport > APC superfamily > NCS-2 family (28); Solute transport > carrier-mediated transport > APC superfamily > AAAP family (151); Solute transport > carrier-mediated transport > APC superfamily > APC family (63); Solute transport > carrier-mediated transport > APC superfamily > borate transporter (BOR) (9); Solute transport > carrier-mediated transport > APC superfamily > proton:urea symporter (DUR) (5); Solute transport > carrier-mediated transport > APC superfamily > aromatic amino acid transporter (HAAAP) (8); Solute transport > carrier-mediated transport > APC superfamily > cation:chloride co-transporter (CCC) (4)

Solute transport > carrier-mediated transport > APC superfamily > SulP family (26):
GWHGAORA002293, GWHGAORA008685, GWHGAORA017415, GWHGAORA018685, GWHGAORA019011, GWHGAORA021016, GWHGAORA026311, GWHGAORA026564, GWHGAORA026565, GWHGAORA026566, GWHGAORA026594, GWHGAORA031823, GWHGAORA032267, GWHGAORA044102, GWHGAORA044629, GWHGAORA047621, GWHGAORA051605, GWHGAORA051941, GWHGAORA053659, GWHGAORA054572, GWHGAORA054898, GWHGAORA054899, GWHGAORA054917, GWHGAORA054918, GWHGAORA063397,
GWHGAORA063404

Solute transport > carrier-mediated transport > APC superfamily > metal cation transporter (NRAMP) (18):
GWHGAORA009052, GWHGAORA009053, GWHGAORA014345, GWHGAORA015171, GWHGAORA015202, GWHGAORA018824, GWHGAORA023419, GWHGAORA026672, GWHGAORA029118, GWHGAORA034976, GWHGAORA047228, GWHGAORA047235, GWHGAORA051786, GWHGAORA055003, GWHGAORA057349, GWHGAORA058183, GWHGAORA058195, GWHGAORA064135

Solute transport > carrier-mediated transport > APC superfamily > potassium cation transporter (HAK/KUP/KT) (65):
- GWHGAORA005925
- GWHGAORA006981
- GWHGAORA007964
- GWHGAORA008248
- GWHGAORA008802
- GWHGAORA010493
- GWHGAORA010517
- GWHGAORA010533
- GWHGAORA011950
- GWHGAORA012725
- GWHGAORA016580
- GWHGAORA018707
- GWHGAORA018708
- GWHGAORA018709
- GWHGAORA018710
- GWHGAORA018733
- GWHGAORA018734
- GWHGAORA018735
- GWHGAORA018736
- GWHGAORA021474
- GWHGAORA021504
- GWHGAORA023188
- GWHGAORA023189
- GWHGAORA023190
- GWHGAORA023192
- GWHGAORA023833
- GWHGAORA025141
- GWHGAORA027443
- GWHGAORA029138
- GWHGAORA029412
- GWHGAORA030288
- GWHGAORA030289
- GWHGAORA030313
- GWHGAORA030329
- GWHGAORA036114
- GWHGAORA036149
- GWHGAORA036898
- GWHGAORA045044
- GWHGAORA046073
- GWHGAORA046120
- GWHGAORA047493
- GWHGAORA047807
- GWHGAORA048784
- GWHGAORA048992
- GWHGAORA049954
- GWHGAORA049962
- GWHGAORA051914
- GWHGAORA051915
- GWHGAORA051916
- GWHGAORA051917
- GWHGAORA055874
- GWHGAORA056665
- GWHGAORA057075
- GWHGAORA057322
- GWHGAORA059264
- GWHGAORA060609
- GWHGAORA061523
- GWHGAORA061525
- GWHGAORA061526
- GWHGAORA061527
- GWHGAORA063025
- GWHGAORA063054
- GWHGAORA063059
- GWHGAORA063085
- GWHGAORA063765

Solute transport > carrier-mediated transport > APC superfamily > NCS-1 family (2):
- GWHGAORA024750
- GWHGAORA060156

Solute transport > carrier-mediated transport > APC superfamily > NCS-2 family (28):
GWHGAORA045506, GWHGAORA008517, GWHGAORA008236, GWHGAORA042412, GWHGAORA025269, GWHGAORA037540, GWHGAORA036385, GWHGAORA051365, GWHGAORA048702, GWHGAORA050739, GWHGAORA030864, GWHGAORA019272, GWHGAORA020335, GWHGAORA064627, GWHGAORA031526, GWHGAORA007082, GWHGAORA011389, GWHGAORA002188, GWHGAORA050348, GWHGAORA019826, GWHGAORA002383, GWHGAORA044880, GWHGAORA011628, GWHGAORA014356, GWHGAORA025226,
GWHGAORA060700, GWHGAORA034957, GWHGAORA050294

Solute transport > carrier-mediated transport > APC superfamily > AAAP family (151):
GWHGAORA001963, GWHGAORA003038, GWHGAORA003155, GWHGAORA004038, GWHGAORA004926, GWHGAORA005002, GWHGAORA005021, GWHGAORA005163, GWHGAORA005177, GWHGAORA005223, GWHGAORA005238, GWHGAORA005267, GWHGAORA005268, GWHGAORA005269, GWHGAORA005270, GWHGAORA005283, GWHGAORA005819, GWHGAORA005850, GWHGAORA009132, GWHGAORA009196, GWHGAORA009540, GWHGAORA009554, GWHGAORA010500, GWHGAORA010537, GWHGAORA011048,
GWHGAORA011051, GWHGAORA011397, GWHGAORA011748, GWHGAORA012467, GWHGAORA012470, GWHGAORA012472, GWHGAORA012559, GWHGAORA012576, GWHGAORA013345, GWHGAORA013360, GWHGAORA013361, GWHGAORA013362, GWHGAORA013363, GWHGAORA013372, GWHGAORA013373, GWHGAORA013374, GWHGAORA013376, GWHGAORA013765, GWHGAORA014212, GWHGAORA014288, GWHGAORA014813, GWHGAORA015670, GWHGAORA015693, GWHGAORA016729, GWHGAORA020254,
GWHGAORA020966, GWHGAORA021826, GWHGAORA022643, GWHGAORA023286, GWHGAORA023287, GWHGAORA023288, GWHGAORA023289, GWHGAORA023403, GWHGAORA023569, GWHGAORA023570, GWHGAORA023571, GWHGAORA023990, GWHGAORA023991, GWHGAORA024773, GWHGAORA025083, GWHGAORA025110, GWHGAORA025119, GWHGAORA025570, GWHGAORA026920, GWHGAORA028686, GWHGAORA029331, GWHGAORA029387, GWHGAORA029684, GWHGAORA030514, GWHGAORA030697,
GWHGAORA030721, GWHGAORA030722, GWHGAORA030865, GWHGAORA030872, GWHGAORA031129, GWHGAORA032394, GWHGAORA032519, GWHGAORA032520, GWHGAORA033878, GWHGAORA035665, GWHGAORA035666, GWHGAORA035667, GWHGAORA035668, GWHGAORA035669, GWHGAORA036173, GWHGAORA036235, GWHGAORA037996, GWHGAORA038103, GWHGAORA039003, GWHGAORA039882, GWHGAORA040293, GWHGAORA040340, GWHGAORA040341, GWHGAORA040342, GWHGAORA040343,
GWHGAORA040356, GWHGAORA040390, GWHGAORA040391, GWHGAORA040393, GWHGAORA040394, GWHGAORA040407, GWHGAORA041011, GWHGAORA042277, GWHGAORA042621, GWHGAORA042627, GWHGAORA042783, GWHGAORA043839, GWHGAORA043979, GWHGAORA045305, GWHGAORA045497, GWHGAORA045505, GWHGAORA045591, GWHGAORA045592, GWHGAORA045646, GWHGAORA045647, GWHGAORA045895, GWHGAORA046864, GWHGAORA047137, GWHGAORA050393, GWHGAORA055278,
GWHGAORA056498, GWHGAORA056756, GWHGAORA057087, GWHGAORA057152, GWHGAORA057299, GWHGAORA058671, GWHGAORA060080, GWHGAORA060190, GWHGAORA060552, GWHGAORA060555, GWHGAORA060583, GWHGAORA061073, GWHGAORA061406, GWHGAORA061868, GWHGAORA061904, GWHGAORA061913, GWHGAORA061974, GWHGAORA061997, GWHGAORA062640, GWHGAORA062661, GWHGAORA062682, GWHGAORA063461, GWHGAORA064245, GWHGAORA064592, GWHGAORA064853,
GWHGAORA065179

Solute transport > carrier-mediated transport > APC superfamily > APC family (63):
- GWHGAORA005572
- GWHGAORA010670
- GWHGAORA010889
- GWHGAORA011250
- GWHGAORA011303
- GWHGAORA013010
- GWHGAORA013032
- GWHGAORA014317
- GWHGAORA014329
- GWHGAORA014578
- GWHGAORA014665
- GWHGAORA018089
- GWHGAORA018969
- GWHGAORA019024
- GWHGAORA022002
- GWHGAORA022946
- GWHGAORA024695
- GWHGAORA024921
- GWHGAORA027697
- GWHGAORA027698
- GWHGAORA028482
- GWHGAORA028540
- GWHGAORA030235
- GWHGAORA030236
- GWHGAORA030238
- GWHGAORA030239
- GWHGAORA032481
- GWHGAORA034696
- GWHGAORA035935
- GWHGAORA036359
- GWHGAORA040044
- GWHGAORA040139
- GWHGAORA040835
- GWHGAORA042862
- GWHGAORA042993
- GWHGAORA043889
- GWHGAORA045304
- GWHGAORA046144
- GWHGAORA046145
- GWHGAORA046146
- GWHGAORA046147
- GWHGAORA046211
- GWHGAORA046212
- GWHGAORA049083
- GWHGAORA051555
- GWHGAORA051673
- GWHGAORA056123
- GWHGAORA056124
- GWHGAORA056125
- GWHGAORA056126
- GWHGAORA056130
- GWHGAORA056131
- GWHGAORA056132
- GWHGAORA056133
- GWHGAORA060056
- GWHGAORA060090
- GWHGAORA060361
- GWHGAORA061704
- GWHGAORA062500
- GWHGAORA063252
- GWHGAORA063273
- GWHGAORA064409
- GWHGAORA065156

Solute transport > carrier-mediated transport > APC superfamily > borate transporter (BOR) (9):
- GWHGAORA004273
- GWHGAORA014144
- GWHGAORA014176
- GWHGAORA033809
- GWHGAORA033837
- GWHGAORA035002
- GWHGAORA039194
- GWHGAORA041126
- GWHGAORA041137

Solute transport > carrier-mediated transport > APC superfamily > proton:urea symporter (DUR) (5):
GWHGAORA005185, GWHGAORA016704, GWHGAORA040013, GWHGAORA040299, GWHGAORA056522

Solute transport > carrier-mediated transport > APC superfamily > aromatic amino acid transporter (HAAAP) (8):
- GWHGAORA009209
- GWHGAORA006020
- GWHGAORA002279
- GWHGAORA049864
- GWHGAORA055329
- GWHGAORA047110
- GWHGAORA026965
- GWHGAORA009190

Solute transport > carrier-mediated transport > APC superfamily > cation:chloride co-transporter (CCC) (4):
GWHGAORA042135, GWHGAORA002656, GWHGAORA032873, GWHGAORA037612
